Organism: Faecalicatena contorta. Proteins placed by automatic annotation (unreviewed entries).

Sub-pathway: L-leucine from 3-methyl-2-oxobutanoate
Step 1 of 4: 2-isopropylmalate synthase (EC 2.3.3.13). Genes: leuA (SAMN05216529_101435, A0A316A5N1)
  3-methyl-2-oxobutanoate + acetyl-CoA + H2O = (2S)-2-isopropylmalate + CoA + H(+) [RHEA:21524]
Step 2 of 4: 3-isopropylmalate dehydratase (EC 4.2.1.33). Genes: leuC (SAMN05216529_101281, A0A316A3K2), leuD (SAMN05216529_101282, A0A316A3M7)
  (2R,3S)-3-isopropylmalate = (2S)-2-isopropylmalate [RHEA:32287]
Step 3 of 4: 3-isopropylmalate dehydrogenase (EC 1.1.1.85). Genes: leuB (SAMN05216529_101595, A0A316A627)
  (2R,3S)-3-isopropylmalate + NAD(+) = 4-methyl-2-oxopentanoate + CO2 + NADH [RHEA:32271]
Step 4 of 4: branched-chain-amino-acid transaminase (EC 2.6.1.42). Genes: SAMN05216529_102484 (A0A316A362)
  L-valine + 2-oxoglutarate = 3-methyl-2-oxobutanoate + L-glutamate [RHEA:24813]
  L-leucine + 2-oxoglutarate = 4-methyl-2-oxopentanoate + L-glutamate [RHEA:18321]
  L-isoleucine + 2-oxoglutarate = (S)-3-methyl-2-oxopentanoate + L-glutamate [RHEA:24801]

Pathway: L-leucine biosynthesis (amino-acid biosynthesis) in Faecalicatena contorta.
